Pathway: Selenocompound metabolism - Vagococcus zengguangii
KEGG pathway vao00450
Organism: Vagococcus zengguangii (Prokaryotes > Bacteria > Bacilli > Vagococcus)
Derived from the reference map by orthology, which does not show that the pathway is active here.
Only part of this genome's gene assignments is listed here.
Class: Metabolism > Metabolism of other amino acids

[Reactions]
  Hydrogen selenide => Selenophosphoric acid. ATP + Hydrogen selenide + H2O <=> AMP + Selenophosphoric acid + Orthophosphate (R03595, EC 2.7.9.3). Catalysed by selenide, water dikinase: selD (FA707_05430).
  L-Seryl-tRNA(Sec) + Selenophosphoric acid => L-Selenocysteinyl-tRNA(Sec). L-Seryl-tRNA(Sec) + Selenophosphoric acid <=> L-Selenocysteinyl-tRNA(Sec) + Orthophosphate (R08219, EC 2.9.1.1). Catalysed by L-seryl-tRNA(Ser) seleniumtransferase: FA707_05455.
  L-Selenomethionine => Selenomethionyl-tRNA(Met). ATP + L-Selenomethionine + tRNA(Met) <=> AMP + Diphosphate + Selenomethionyl-tRNA(Met) (R04773, EC 6.1.1.10). Catalysed by methionyl-tRNA synthetase: metG (FA707_01570).
  Selenite => Hydrogen selenide. Hydrogen selenide + 3 NADP+ + 3 H2O <=> Selenite + 3 NADPH + 5 H+ (R03596, EC 1.8.1.9). Catalysed by thioredoxin reductase (NADPH): trxB (FA707_05045).
  Methylselenic acid => Methaneselenol. 2 NADPH + 2 H+ + Methylselenic acid <=> 2 NADP+ + 2 H2O + Methaneselenol (R09372, EC 1.8.1.9). Catalysed by thioredoxin reductase (NADPH): trxB.
